Riboflavin/FAD biosynthesis in Sideroxydans lithotrophicus ES-1

Genome GCF_000025705.1 (Betaproteobacteria); 8 of 12 orthologous groups present.

- ribA, GTP cyclohydrolase II (COG0807; EC 3.5.4.25): SLIT_RS03255 (WP_013028793.1, 366 aa)
- ArfB, 2-amino-5-formylamino-6-ribosylaminopyrimidin-4-one 5'-monophosphate deformylase (COG1402; EC 3.5.1.102): SLIT_RS00460 (WP_013028234.1, 256 aa)
- RibD1, Diaminohydroxyphosphoribosylaminopyrimidine deaminase (COG0117; EC 3.5.4.26): SLIT_RS03245 (WP_013028791.1, 363 aa)
- RibD2, 5-amino-6-(5-phosphoribosylamino)uracil reductase (COG1985; EC 1.1.1.193): SLIT_RS03245 (WP_013028791.1, 363 aa)
- RibB, 3,4-dihydroxy-2-butanone 4-phosphate synthase (COG0108; EC 4.1.99.12): SLIT_RS03255 (WP_013028793.1, 366 aa)
- RibE, 6,7-dimethyl-8-ribityllumazine synthase (COG0054; EC 2.5.1.78): SLIT_RS03260 (WP_013028794.1, 150 aa)
- RibC, Riboflavin synthase (COG0307; EC 2.5.1.9): SLIT_RS03250 (WP_013028792.1, 198 aa)
- RibF1, FAD synthase (COG0196; EC 2.7.7.2): SLIT_RS10450 (WP_013030217.1, 308 aa)
Not found in this genome: gch3 (COG2429), RibCA (COG1731), RifK (COG1339), RibL (COG0615)
